MATN1
Organism: Sus scrofa

Receptors in cell-cell communication lists:
ITGA1: listed by ConnectomeDB2025; inferred from the human pair; PMID 10196235
ITGB1 (Integrin beta-1): listed by ConnectomeDB2025; inferred from the human pair; PMID 10196235